Organism: Malus domestica
Source: MapMan bin assignment (PLAZA 5.0)

Genes assigned to this bin (4):
MD05G1224600, MD05G1251300, MD10G1206300, MD10G1231800

MapMan bin: Protein homeostasis > ubiquitin-proteasome system > 26S proteasome > 20S core particle > alpha-type components > component alpha type-2
Identifier: 19.2.5.1.1.2
Parent bin: Protein homeostasis > ubiquitin-proteasome system > 26S proteasome > 20S core particle > alpha-type components
